Organism: Beijerinckia indica subsp. indica ATCC 9039. Proteins placed by automatic annotation (unreviewed entries).

Member: D-glycero-beta-D-manno-heptose-7-phosphate kinase (EC 2.7.1.167); D-glycero-beta-D-manno-heptose 1-phosphate adenylyltransferase (EC 2.7.7.70). Genes: hldE (Bind_1031, B2III0)
  D-glycero-beta-D-manno-heptose 7-phosphate + ATP = D-glycero-beta-D-manno-heptose 1,7-bisphosphate + ADP + H(+) [RHEA:27473]
  D-glycero-beta-D-manno-heptose 1-phosphate + ATP + H(+) = ADP-D-glycero-beta-D-manno-heptose + diphosphate [RHEA:27465]

Pathway: LPS core biosynthesis (bacterial outer membrane biogenesis) in Beijerinckia indica subsp. indica ATCC 9039.
